Poly-(R)-3-hydroxybutanoate biosynthesis in Crassaminicella thermophila

Class: Biopolymer metabolism. Proteins placed by automatic annotation (unreviewed entries).

Other members. Genes: FQB35_01405 (A0A5C0SD31), phaC (FQB35_11700, A0A5C0SE92), FQB35_11705 (A0A5C0SGR0)
